Selenocysteinyl-tRNA(Sec) biosynthesis in Paenibacillus crassostreae

Class: Aminoacyl-tRNA biosynthesis. Proteins placed by automatic annotation (unreviewed entries).

Sub-pathway: L-seryl-tRNA(Sec) from L-serine and tRNA(Sec)
Step 1 of 1: serine--tRNA ligase (EC 6.1.1.11). Genes: serS (PNBC_13230, A0A167D432)
  tRNA(Ser) + L-serine + ATP = L-seryl-tRNA(Ser) + AMP + diphosphate + H(+) [RHEA:12292]
  tRNA(Sec) + L-serine + ATP = L-seryl-tRNA(Sec) + AMP + diphosphate + H(+) [RHEA:42580]
